A KEGG organism pathway
Organism: Halalkalibacter krulwichiae (Prokaryotes > Bacteria > Bacilli > Halalkalibacter)
Derived from the reference map by orthology, which does not show that the pathway is active here.

## Genes
lytC_1 (BkAM31D_14015): N-acetylmuramoyl-L-alanine amidase LytC precursor [K01448; EC 3.5.1.28]
cwlD (BkAM31D_00930): Germination-specific N-acetylmuramoyl-L-alanine amidase precursor [K01448; EC 3.5.1.28]
cwlC (BkAM31D_07145): Sporulation-specific N-acetylmuramoyl-L-alanine amidase [K01448; EC 3.5.1.28]
hhoB (BkAM31D_13245): Putative serine protease HhoB precursor [K04771; EC 3.4.21.107]
mucD (BkAM31D_21895): putative periplasmic serine endoprotease DegP-like precursor [K04771; EC 3.4.21.107]

The pathway described above: Cationic antimicrobial peptide (CAMP) resistance - Halalkalibacter krulwichiae
KEGG pathway bkw01503
Class: Human Diseases > Drug resistance: antimicrobial
